UDP-N-acetyl-alpha-D-glucosamine biosynthesis in Jeotgalibacillus malaysiensis

Class: Nucleotide-sugar biosynthesis. Proteins placed by automatic annotation (unreviewed entries).

Sub-pathway: UDP-N-acetyl-alpha-D-glucosamine from N-acetyl-alpha-D-glucosamine 1-phosphate
Step 1 of 1: UDP-N-acetylglucosamine diphosphorylase (EC 2.7.7.23); glucosamine-1-phosphate N-acetyltransferase (EC 2.3.1.157). Genes: glmU (JMA_00660, A0A0B5ALJ8)
  N-acetyl-alpha-D-glucosamine 1-phosphate + UTP + H(+) = UDP-N-acetyl-alpha-D-glucosamine + diphosphate [RHEA:13509]
  alpha-D-glucosamine 1-phosphate + acetyl-CoA = N-acetyl-alpha-D-glucosamine 1-phosphate + CoA + H(+) [RHEA:13725]
